Propanoate degradation in Rathayibacter toxicus

Class: Organic acid metabolism. Proteins placed by automatic annotation (unreviewed entries).

Member: aconitate hydratase (EC 4.2.1.3). Genes: acnA (VT73_08140, A0A0C5B9X1)
  citrate = D-threo-isocitrate [RHEA:10336]
Member: 3-isopropylmalate dehydratase (EC 4.2.1.33). Genes: leuC (VT73_10570, A0A0U1PRC8)
  (2R,3S)-3-isopropylmalate = (2S)-2-isopropylmalate [RHEA:32287]
